Chromatin organisation > nucleosome remodeling > ETL1 chromatin remodeling complex
Solanum lycopersicum, MapMan bin assignment (PLAZA 5.0)

Identifier: 12.4.6
Parent bin: Chromatin organisation > nucleosome remodeling
Child terms with annotated genes: Chromatin organisation > nucleosome remodeling > ETL1 chromatin remodeling complex > ATPase component Etl1 (1)

Chromatin organisation > nucleosome remodeling > ETL1 chromatin remodeling complex > ATPase component Etl1 (1):
- LOC101264569 (protein CHROMATIN REMODELING 19)
